Glycine biosynthesis in Brachybacterium endophyticum

Class: Amino-acid biosynthesis. Proteins placed by automatic annotation (unreviewed entries).

Sub-pathway: glycine from L-serine
Step 1 of 1: glycine hydroxymethyltransferase (EC 2.1.2.1). Genes: glyA (DEO23_15440, A0A2U2RGP6)
  (6R)-5,10-methylene-5,6,7,8-tetrahydrofolate + glycine + H2O = (6S)-5,6,7,8-tetrahydrofolate + L-serine [RHEA:15481]
